Lipopolysaccharide biosynthesis in Sulfurovum sp. (strain NBC37-1)
Subsystem of Path2Models BMID000000140827, a genome-scale metabolic model of Sulfurovum sp. (strain NBC37-1). It holds 14 reactions and 19 genes.
The model assigns no subsystems; reactions are grouped by the KEGG pathway of their KEGG reaction, so a group may be only a fragment of its pathway. Arrows are two-way because the pipeline did not curate directions.

reaction | equation | compartment | EC | gene rule | PMID
MNXR2786_i: D-glycero-beta-D-manno-heptose 1,7-bisphosphate 7-phosphohydrolase | D-glycero-beta-D-manno-heptose 1,7-bisphosphate + H2O <-> D-glycero-beta-D-manno-heptose 1-phosphate + phosphate | intracellular | 3.1.3.82 | SUN_1940 | -
MNXR37169_i: R05146 | (KDO)2-(lauroyl)-lipid IVA + holo-[acyl-carrier protein] <-> a dodecanoyl-[acp] + (KDO)2-lipid IVA | intracellular | 2.3.1.- | SUN_1945 | -
MNXR3620_i: CMP-3-deoxy-D-manno-oct-2-ulosonate:(KDO)-lipid IVA 3-deoxy-D-manno-oct-2-ulosonate transferase | H(+) + CMP + (KDO)2-lipid IVA <-> (KDO)-lipid IVA + CMP-3-deoxy-D-manno-octulosonate | intracellular | 2.4.99.13 | SUN_0362 or MetaCyc_GH25_371_MONOMER | -
MNXR3174_i: CTP:3-deoxy-D-manno-octulosonate cytidylyltransferase | H(+) + diphosphate(3-) + CMP-3-deoxy-D-manno-octulosonate <-> CTP(3-) + 3-deoxy-D-manno-octulosonate | intracellular | 2.7.7.38 | SUN_1670 or MetaCyc_GH25_1693_MONOMER | -
MNXR3175_i: 3-Deoxy-D-manno-octulosonate-8-phosphate 8-phosphohydrolase | phosphate + 3-deoxy-D-manno-octulosonate <-> 8-phosphonato-3-deoxy-D-manno-oct-2-ulosonate(3-) + H2O | intracellular | 3.1.3.45 | SUN_1226 or MetaCyc_GH25_1241_MONOMER | -
MNXR3176_i: phosphoenolpyruvate:D-arabinose-5-phosphate C-(1-carboxyvinyl)transferase (phosphate-hydrolysing, 2-carboxy-2-oxoethyl-forming) | D-arabinose 5-phosphate + H2O + phosphoenolpyruvate <-> 8-phosphonato-3-deoxy-D-manno-oct-2-ulosonate(3-) + phosphate | intracellular | 2.5.1.55, 4.1.2.16 | SUN_1920 or MetaCyc_GH25_1952_MONOMER | -
MNXR3619_i: CMP-3-deoxy-D-manno-oct-2-ulosonate:lipid IVA 3-deoxy-D-manno-oct-2-ulosonate transferase | H(+) + (KDO)-lipid IVA + CMP <-> lipid IVA(4-) + CMP-3-deoxy-D-manno-octulosonate | intracellular | 2.4.99.12 | SUN_0362 or MetaCyc_GH25_371_MONOMER | -
MNXR5010_i: ATP:2,3,2',3'-tetrakis(3-hydroxytetradecanoyl)-D-glucosaminyl-beta-D-1,6-glucosaminyl-alpha-phosphate 4-O'-phosphotransferase | H(+) + lipid IVA(4-) + ADP <-> lipid A disaccharide + ATP | intracellular | 2.7.1.130 | SUN_1629 or MetaCyc_GH25_1652_MONOMER | -
MNXR55674_i: UDP-2,3-bis(3-hydroxytetradecanoyl)glucosamine:2,3-bis-(3-hydroxytetradecanoyl)-alpha-D-glucosaminyl-1-phosphate 2,3-bis(3-hydroxytetradecanoyl)-glucosaminyltransferase | H(+) + lipid A disaccharide + UDP <-> UDP-2,3-bis(3-hydroxytetradecanoyl)-D-glucosamine(2-) + lipid X(2-) | intracellular | 2.4.1.182 | SUN_1114 or MetaCyc_GH25_1129_MONOMER | -
MNXR5314_i: UDP-2,3-bis[(3R)-3-hydroxymyristoyl]-alpha-D-glucosamine 2,3-bis[(3R)-3-hydroxymyristoyl]-beta-D-glucosaminyl 1-phosphate phosphohydrolase | 2 H(+) + lipid X(2-) + UMP(2-) <-> UDP-2,3-bis(3-hydroxytetradecanoyl)-D-glucosamine(2-) + H2O | intracellular | 3.6.1.54 | SUN_1300 | -
MNXR36061_i: (3R)-3-hydroxymyristoyl-[acyl-carrier protein]:UDP-3-O-[(3R)-3-hydroxymyristoyl]-alpha-D-glucosamine N-acetyltransferase | UDP-2,3-bis(3-hydroxytetradecanoyl)-D-glucosamine(2-) + holo-[acyl-carrier protein] <-> (3R)-3-Hydroxytetradecanoyl-[acyl-carrier protein] + UDP-3-O-[(3R)-3-hydroxytetradecanoyl]-D-glucosamine(1-) | intracellular | 2.3.1.191 | SUN_1821 | -
MNXR36064_i: (R)-3-Hydroxytetradecanoly-[acyl-carrier-protein]:UDP-N-acetyl-glucosamine 3-O-(3-hydroxytetradecanoyl)transferase | UDP-3-O-[(3R)-3-hydroxytetradecanoyl]-N-acetyl-alpha-D-glucosamine + holo-[acyl-carrier protein] <-> (3R)-3-Hydroxytetradecanoyl-[acyl-carrier protein] + UDP-N-acetyl-alpha-D-glucosamine(2-) | intracellular | 2.3.1.129 | SUN_1111 | -
MNXR56025_i: UDP-3-O-[(3R)-3-hydroxymyristoyl]-N-acetylglucosamine amidohydrolase | H2O + UDP-3-O-[(3R)-3-hydroxytetradecanoyl]-N-acetyl-alpha-D-glucosamine <-> UDP-3-O-[(3R)-3-hydroxytetradecanoyl]-D-glucosamine(1-) + acetate | intracellular | 3.5.1.108 | SUN_1975 or MetaCyc_GH25_2008_MONOMER | -
MNXR9056_i: D-glycero-alpha-D-manno-heptose 1,7-bisphosphate 7-phosphohydrolase | H2O + D-glycero-alpha-D-manno-heptose 1,7-bisphosphate <-> D-glycero-alpha-D-manno-heptose 1-phosphate + phosphate | intracellular | 3.1.3.83 | SUN_1940 | -

Genes: SUN_1670, MetaCyc_GH25_1693_MONOMER, SUN_1226, MetaCyc_GH25_1241_MONOMER, SUN_1629, MetaCyc_GH25_1652_MONOMER, SUN_1114, MetaCyc_GH25_1129_MONOMER, SUN_1940, SUN_1945, SUN_0362, MetaCyc_GH25_371_MONOMER, SUN_1300, SUN_1920, MetaCyc_GH25_1952_MONOMER, SUN_1821, SUN_1975, MetaCyc_GH25_2008_MONOMER, SUN_1111